Pathway: Phenylalanine metabolism - Aminipila luticellarii
KEGG pathway amij00360
Organism: Aminipila luticellarii (Prokaryotes > Bacteria > Clostridia > Aminipila)
Derived from the reference map by orthology, which does not show that the pathway is active here.
Class: Metabolism > Amino acid metabolism

[Reactions]
4-Hydroxy-2-oxopentanoate => Acetaldehyde. Acetaldehyde + Pyruvate <=> 4-Hydroxy-2-oxopentanoate (R00750, EC 4.1.3.39). Catalysed by 4-hydroxy 2-oxovalerate aldolase: EQM06_01040.
Phenylacetic acid => Phenylacetyl-CoA. ATP + Phenylacetic acid + CoA <=> AMP + Diphosphate + Phenylacetyl-CoA (R02539, EC 6.2.1.30). Catalysed by phenylacetate-CoA ligase: EQM06_07705.
(3S)-3-Hydroxyadipyl-CoA => 3-Oxoadipyl-CoA. (3S)-3-Hydroxyadipyl-CoA + NAD+ <=> 3-Oxoadipyl-CoA + NADH + H+ (R06941, EC 1.1.1.157). Catalysed by 3-hydroxybutyryl-CoA dehydrogenase: EQM06_00125, EQM06_01090, EQM06_05185, EQM06_10710.
Phenylpyruvate <=> L-Phenylalanine. L-Phenylalanine + 2-Oxoglutarate <=> Phenylpyruvate + L-Glutamate (R00694, EC 2.6.1.1, 2.6.1.9). Catalysed by aspartate aminotransferase: EQM06_06145; histidinol-phosphate aminotransferase: EQM06_00635, EQM06_08375; aspartate aminotransferase: EQM06_02710, EQM06_03840.
